Sulfoquinovose metabolism - Yoonia rhodophyticola
KEGG pathway yrh00566
Organism: Yoonia rhodophyticola (Prokaryotes > Bacteria > Alphaproteobacteria > Yoonia)
Projected from a reference pathway through KEGG orthologs, so not all of it need apply to this organism.
Only part of this genome's gene assignments is listed here.

Reactions:
Links (R)-2,3-Dihydroxypropane-1-sulfonate and (2R)-3-Sulfolactate. (R)-2,3-Dihydroxypropane-1-sulfonate + 2 NAD+ + H2O <=> (2R)-3-Sulfolactate + 2 NADH + 2 H+ (R09545, EC 1.1.1.308). Catalysed by sulfopropanediol 3-dehydrogenase: hisD (AABB31_17605).
(2R)-3-Sulfolactate <=> 3-Sulfopyruvate. (2R)-3-Sulfolactate + NAD+ <=> 3-Sulfopyruvate + NADH + H+ (R07136, EC 1.1.1.37). Catalysed by malate dehydrogenase: mdh (AABB31_20780).
